Organism: Glycine max
Source: MapMan bin assignment (MapMan store resource 533)

Subgroup 1 (15):
LOC100808191, LOC100810494, LOC100777818, LOC100779020, LOC100783417, LOC100820101, LOC100811649, LOC100809649, LOC100808628, LOC100306023, LOC100801943, LOC100791045, LOC100527380, LOC100811767, LOC100800868

Protein (55):
glyma.02g235100, LOC100794566, glyma.10g001700, LOC100815088, LOC100797846, glyma.15g084000, LOC100786078, glyma.14g040200, LOC100811380, LOC100814720, LOC100788746, LOC100806762, LOC100791002, LOC100790133, LOC100784566, LOC100784786, LOC100788568, LOC100786097, LOC100807567, LOC100788245, glyma.04g061500, LOC100813117, LOC100777218, LOC100815651, LOC100785444,
LOC100799169, LOC100790905, LOC100805710, LOC100777468, LOC100807927, LOC100784173, glyma.13g069500, LOC100804244, LOC100811834, LOC100810319, LOC100803787, glyma.14g114700, LOC547644, LOC100812424, LOC100801834, glyma.19g111300, LOC100816735, LOC100814847, glyma.08g252100, LOC100811923, LOC100788366, LOC100816254, LOC100779316, LOC100794136, LOC100780524,
LOC100780478, LOC100781111, LOC100801065, LOC102667541, LOC100815660

MapMan bin: Multi-process regulation > calcium-dependent signalling > CBL-CIPK calcium sensor and kinase complex
Identifier: 27.8.6
Parent bin: Multi-process regulation > calcium-dependent signalling
Child terms with annotated genes: Multi-process regulation > calcium-dependent signalling > CBL-CIPK calcium sensor and kinase complex > calcium sensor (CBL) (15); Multi-process regulation > calcium-dependent signalling > CBL-CIPK calcium sensor and kinase complex > CBL-dependent protein kinase (CIPK) (55)
